Acetyl-CoA biosynthesis in Methanosarcina spelaei

Class: Metabolic intermediate biosynthesis. Proteins placed by automatic annotation (unreviewed entries).

Sub-pathway: acetyl-CoA from acetate
Step 1 of 2: acetate kinase (EC 2.7.2.1). Genes: ackA (ASJ81_03100, A0A2A2HWM7)
  acetate + ATP = acetyl phosphate + ADP [RHEA:11352]
